Organism: Rattus norvegicus (translated from human by orthology)
Evidence: text mining, prediction, high-throughput screens or automatic expansion of pathway diagrams; not curated as such by hand

Text-mined or predicted regulation:
1. Transcription factors without a cited paper, each regulates transcription of [this gene product]: A0A8I5ZMQ8, A6KC47, Egr1, Ets1, Fos, Foxp1, Hnf4a, Tfap2c [PAZAR, DoRothEA confidence D]

Target: Tmem223
Identifier: D4AC93